Pathway: Vancomycin resistance - Sphingomonas bisphenolicum
KEGG pathway sbin01502
Organism: Sphingomonas bisphenolicum (Prokaryotes > Bacteria > Alphaproteobacteria > Sphingomonas)
Derived from the reference map by orthology, which does not show that the pathway is active here.
Class: Human Diseases > Drug resistance: antimicrobial

Vancomycin (VCM) is a glycopeptide antibiotic agent that inhibits the synthesis of peptidolgycan in the production of bacterial cell walls. It is active in most Gram-positive bacteria and acts by binding to the D-Ala-D-Ala C-terminus of pentapeptide, thus blocking the addition of subunits to the peptidoglycan backbone. The resistance to VCM was first described among enterococci in the late 1980s in Europe. Subsequently, vancomycin-resistant enteococci (VRE) have been observed in many countries. The genes encoding resistance are carried on plasmids that can tranfer themselves from cell to cell and on tranponsons that can jump from plamids to the chromosome. Up to now, at least six resistance operon types are characterized, namely VanA, VanB, VanC, VanD, VanE and VanG. The VanA and VanB operons are detected on plasmids or in the chromosome, whereas the rest are found in the chromosome. In addition, Streptomyces, which is non-pathogenic, non-glycopeptide-producing actinomycete, also shows high-level resistance to VCM. In Streptomyces, novel genes (vanK and vanJ) are characterized with no counterparts found in the resistance clusters of pathogenic bacteria. The expression of vancomycin resistance pathway is induced by the VanS-VanR two component system, and D-Ala-D-Lac or D-Ala-D-Ser dipsipeptides are formed in place of D-Ala-D-Ala dipeptide. Thus, VCM cannot bind to pentadepsipeptide[D-Lac] or pentadepsipeptide[D-Ser]. The D-Ala-D-Lac variation shows high levels of resistance to VCM, especially in VanA type, wheras the D-Ala-D-Ser variation shows low levels of resistance. The modified pepidoglycan can interact with cross-linking enzymes (PBPs), thus cell wall is successfully formed.

Genes
- SBA_ch1_02560: hypothetical protein [K01921; EC 6.3.2.4]
- SBA_ch1_13680: hypothetical protein [K01921; EC 6.3.2.4]
- ddl (SBA_ch1_34970): D-alanine--D-alanine ligase [K01921; EC 6.3.2.4]
- dadB (SBA_ch2_3690): alanine racemase, catabolic [K01775; EC 5.1.1.1]
- murF (SBA_ch1_35050): UDP-N-acetylmuramoyl-tripeptide--D-alanyl-D-alanine ligase [K01929; EC 6.3.2.10]
- mraY (SBA_ch1_35040): phospho-N-acetylmuramoyl-pentapeptide-transferase [K01000; EC 2.7.8.13]
- murG (SBA_ch1_35010): UDP-N-acetylglucosamine--N-acetylmuramyl-(pentapeptide) pyrophosphoryl-undecaprenol N-acetylglucosamine transferase [K02563; EC 2.4.1.227]
